Lelliottia_amnigena_S4_bc4_testmultiplegenomes (TheMEMOLab/SalmonMicrobialGenomeAtlas_SMGA): ROS detoxification
Organism: Lelliottia amnigena
3 reactions and 7 genes.

1. Superoxide Dismutase (SPODM), EC 1.15.1.1
   2 H+ + 2 superoxide => Hydrogen peroxide + O2  (cytosol)
   Genes: (Lelliottia_amnigena_S4_bc4__testmultiplegenomes.RAST.CDS.2285 or Lelliottia_amnigena_S4_bc4__testmultiplegenomes.RAST.CDS.2286) or Lelliottia_amnigena_S4_bc4__testmultiplegenomes.RAST.CDS.4250 or Lelliottia_amnigena_S4_bc4__testmultiplegenomes.RAST.CDS.4240

2. hydrogen peroxide reductase (thioredoxin) (THIORDXi), EC 1.11.1.15, 1.11.1.16
   Hydrogen peroxide + Reduced thioredoxin => 2 H2O + Oxidized thioredoxin  (cytosol)
   Genes: Lelliottia_amnigena_S4_bc4__testmultiplegenomes.RAST.CDS.1065

3. Hydrogen-Peroxide:Hydrogen-Peroxide Oxidoreductase Ec:1.11.1.6 (r0010)
   2 Hydrogen peroxide => 2 H2O + O2  (cytosol)
   Genes: Lelliottia_amnigena_S4_bc4__testmultiplegenomes.RAST.CDS.2249 or Lelliottia_amnigena_S4_bc4__testmultiplegenomes.RAST.CDS.4132

Genes: Lelliottia_amnigena_S4_bc4__testmultiplegenomes.RAST.CDS.2285, Lelliottia_amnigena_S4_bc4__testmultiplegenomes.RAST.CDS.2286, Lelliottia_amnigena_S4_bc4__testmultiplegenomes.RAST.CDS.4250, Lelliottia_amnigena_S4_bc4__testmultiplegenomes.RAST.CDS.4240, Lelliottia_amnigena_S4_bc4__testmultiplegenomes.RAST.CDS.1065, Lelliottia_amnigena_S4_bc4__testmultiplegenomes.RAST.CDS.2249, Lelliottia_amnigena_S4_bc4__testmultiplegenomes.RAST.CDS.4132